A KEGG organism pathway
Organism: Parus major (Great Tit) (Eukaryotes > Animals > Birds > Passeriformes)
Genes are placed on KEGG's reference pathway by orthology. The organism may not use every step.

[Genes]
* SSBP1 (117244449): single-stranded DNA-binding protein, mitochondrial [K03111]
* RNASEH1 (107201627): ribonuclease H1 [K03469; EC 3.1.26.4]
* RPA1 (107212970): replication protein A 70 kDa DNA-binding subunit [K07466]
* PCNA (107213969): proliferating cell nuclear antigen [K04802]
* DNA2 (107206935): DNA replication ATP-dependent helicase/nuclease DNA2 isoform X1 [K10742; EC 5.6.2.3, 3.1.-.-]
* FEN1 (107206176): flap endonuclease 1 [K04799; EC 3.1.-.-]
* POLA1 (107208686): DNA polymerase alpha catalytic subunit isoform X1 [K02320; EC 2.7.7.7]
* PRIM1 (107198598): DNA primase small subunit [K02684; EC 2.7.7.102]
* PRIM2 (107202327): DNA primase large subunit [K02685]
* POLD2 (107213873): DNA polymerase delta subunit 2 isoform X1 [K02328]
* POLD3 (107214415): DNA polymerase delta subunit 3 isoform X1 [K03504]
* POLD4 (107206312): DNA polymerase delta subunit 4 [K03505]
* POLE (107211805): DNA polymerase epsilon catalytic subunit A isoform X1 [K02324; EC 2.7.7.7]
* POLE2 (107205391): DNA polymerase epsilon subunit 2 [K02325; EC 2.7.7.7]
* POLE3 (107211908): DNA polymerase epsilon subunit 3 [K02326; EC 2.7.7.7]
* POLE4 (107215360): DNA polymerase epsilon subunit 4 [K03506; EC 2.7.7.7]
* MCM2 (107210503): DNA replication licensing factor MCM2 [K02540; EC 5.6.2.3]
* MCM3 (107202202): DNA replication licensing factor MCM3 [K02541; EC 5.6.2.3]
* MCM4 (107200968): DNA replication licensing factor MCM4 [K02212; EC 5.6.2.3]
* MCM5 (107204102): DNA replication licensing factor MCM5 [K02209; EC 5.6.2.3]
* MCM6 (107207811): DNA replication licensing factor MCM6 [K02542; EC 5.6.2.3]
* RPA2 (107214284): replication protein A 32 kDa subunit [K10739]
* RPA3 (107200664): replication protein A 14 kDa subunit [K10740]
* RFC1 (107202847): replication factor C subunit 1 isoform X1 [K10754]
* RFC4 (107208723): replication factor C subunit 4 [K10755]
* RFC2 (107212852): replication factor C subunit 2 [K10755]
* RFC5 (107211580): replication factor C subunit 5 isoform X1 [K10756]
* RFC3 (107211729): replication factor C subunit 3 isoform X1 [K10756]
* RNASEH2B (107209162): ribonuclease H2 subunit B isoform X1 [K10744]

The pathway described above: DNA replication - Parus major (Great Tit)
KEGG pathway pmaj03030
Class: Genetic Information Processing > Replication and repair
